MapMan bin: Cell cycle organisation > mitosis and meiosis > chromosome segregation > kinetochore proteins > center kinetochore protein (Mis12)
Species: Medicago truncatula
Database: MapMan bin assignment (PLAZA 5.0)
Identifier: 13.3.2.3.3
Parent bin: Cell cycle organisation > mitosis and meiosis > chromosome segregation > kinetochore proteins

Genes assigned to this bin (2):
- Medtr4g112830
- Medtr4g112610
